Starch and sucrose metabolism - Clostridium sp. AWRP
KEGG pathway clos00500
Organism: Clostridium sp. AWRP (Prokaryotes > Bacteria > Clostridia > Clostridium)
The steps and any description are KEGG's general ones. This genome's genes are matched to them by orthology.
Class: Metabolism > Carbohydrate metabolism

## Reactions
  D-Glucose 1-phosphate => UDP-glucose. UTP + D-Glucose 1-phosphate <=> Diphosphate + UDP-glucose (R00289, EC 2.7.7.9). Catalysed by UTP--glucose-1-phosphate uridylyltransferase: galU (DMR38_17135).
  D-Glucose 1-phosphate <=> D-Glucose 6-phosphate (R08639, EC 5.4.2.2). Catalysed by phosphoglucomutase: DMR38_17145.
  D-Glucose => D-Glucose 6-phosphate. ATP + D-Glucose <=> ADP + D-Glucose 6-phosphate (R00299, EC 2.7.1.2). Catalysed by glucokinase: DMR38_10645.
  D-Glucose 6-phosphate <=> D-Fructose 6-phosphate (R00771, EC 5.3.1.9). Catalysed by glucose-6-phosphate isomerase: DMR38_18515.
